Organism: Rattus norvegicus (translated from human by orthology)
Evidence: text mining, prediction, high-throughput screens or automatic expansion of pathway diagrams; not curated as such by hand

Text-mined or predicted regulation:
1. Transcription factors without a cited paper, each regulates transcription of [this gene product]: A0A8I5ZMQ8, Hnf4a, Prdm14, Runx1, Tal1, Tfap2c [PAZAR, DoRothEA confidence D]; Lef1 [ReMap, DoRothEA confidence D]

Target: A6HUD7
Identifier: A6HUD7